Histidine metabolism in Parageobacillus thermoglucosidasius DSM 2542
Subsystem of EMBL GEMs Parageobacillus thermoglucosidasius DSM 2542, a genome-scale metabolic model of Parageobacillus thermoglucosidasius DSM 2542. It holds 7 reactions and 7 genes.
The model file names no subsystems; reactions are grouped by the subsystem or pathway that their identifiers have in BiGG, VMH, KEGG or MetaCyc, so a group may be only a fragment of its pathway.

1. Allantoate amidinohydrolase  reversible, EC 3.5.3.4
   Allantoate + H2O ⇌ (-)-Ureidoglycolate + Urea  (cytosol)

2. Histidinol-phosphatase, EC 3.1.3.15
   H2O + L-Histidinol phosphate → L-Histidinol + Phosphate  (cytosol)
   Genes: BCV53_RS15875 [WP_003249489_1] or hisJ [WP_042384444_1]

3. Histidinol dehydrogenase, EC 1.1.1.23
   H2O + L-Histidinol + 2 NAD+ → 3 H+ + L-Histidine + 2 NADH  (cytosol)
   Genes: hisD [WP_013400003_1]

4. 1-(5-phosphoribosyl)-5-[(5-phosphoribosylamino)methylideneamino)imidazole-4-carboxamide isomerase, EC 5.3.1.16
   1-(5-Phosphoribosyl)-5-[(5-phosphoribosylamino)methylideneamino]imidazole-4-carboxamide ⇌ 5-[(5-phospho-1-deoxyribulos-1-ylamino)methylideneamino]-1-(5-phosphoribosyl)imidazole-4-carboxamide  (cytosol)
   Genes: hisA [WP_003248074_1]

5. Phosphoribosylpyrophosphate synthetase, EC 2.7.6.1
   ATP + Alpha-D-Ribose 5-phosphate ⇌ AMP + H+ + 5-Phospho-alpha-D-ribose 1-diphosphate  (cytosol)
   Genes: BCV53_RS02805 [WP_003247441_1]

6. ATP phosphoribosyltransferase, EC 2.4.2.17
   ATP + 5-Phospho-alpha-D-ribose 1-diphosphate → Diphosphate + 1-(5-Phosphoribosyl)-ATP  (cytosol)
   Genes: hisG [WP_003248066_1]

7. Phosphoribosyl-ATP pyrophosphatase, EC 3.6.1.31
   H2O + 1-(5-Phosphoribosyl)-ATP → H+ + Diphosphate + 1-(5-Phosphoribosyl)-AMP  (cytosol)
   Genes: hisIE [WP_042384553_1]

Genes: hisG, hisD, BCV53_RS15875, hisJ, hisIE, hisA, BCV53_RS02805